Urea cycle in Drosophila virilis

Class: Nitrogen metabolism. Proteins placed by automatic annotation (unreviewed entries).

Sub-pathway: (N(omega)-L-arginino)succinate from L-aspartate and L-citrulline
Step 1 of 1: argininosuccinate synthase (EC 6.3.4.5). Genes: Dvir\GJ11071 (Dvir_GJ11071, B4M578)
  L-citrulline + L-aspartate + ATP = 2-(N(omega)-L-arginino)succinate + AMP + diphosphate + H(+) [RHEA:10932]

Sub-pathway: L-ornithine and urea from L-arginine
Step 1 of 1: arginase (EC 3.5.3.1). Genes: Dvir\GJ14863 (Dvir_GJ14863, B4MER0)
  L-arginine + H2O = urea + L-ornithine [RHEA:20569]
